# AHR-ligand-ARNT

Organism: Rattus norvegicus
Modifications: 2,3,7,8-tetrachlorodibenzo-p-dioxin on Ahr

## Reactions it takes part in
AHR-ligand + Aryl hydrocarbon receptor nuclear translocator => AHR-ligand-ARNT

## Regulation
AHR-ligand-ARNT activates (+) Dioxin response element

## Subunits
Aryl hydrocarbon receptor (Ahr, UniProt O89105). Ligand-activated transcriptional activator. Binds to the XRE promoter region of genes it activates. Activates the expression of multiple phase I and II xenobiotic chemical metabolizing enzyme genes (such as the CYP1A1 gene). Mediates biochemical and toxic effects of halogenated aromatic hydrocarbons. Involved in cell-cycle regulation. Likely to play an important role in the development and maturation of many tissues. Regulates the circadian clock by inhibiting the basal and circadian expression of the core circadian component PER1. Inhibits PER1 by repressing the CLOCK-ARNTL/BMAL1 heterodimer mediated transcriptional activation of PER1. The heterodimer ARNT:AHR binds to core DNA sequence 5'-TGCGTG-3' within the dioxin response element (DRE) of target gene promoters and activates their transcription (By similarity).
Aryl hydrocarbon receptor nuclear translocator (Arnt, UniProt P41739). Required for activity of the Ah (dioxin) receptor. This protein is required for the ligand-binding subunit to translocate from the cytosol to the nucleus after ligand binding. The complex then initiates transcription of genes involved in the activation of PAH procarcinogens. The heterodimer with HIF1A or EPAS1/HIF2A functions as a transcriptional regulator of the adaptive response to hypoxia (By similarity). The heterodimer binds to core DNA sequence 5'-TACGTG-3' within the hypoxia response element (HRE) of target gene promoters and functions as a transcriptional regulator of the adaptive response to hypoxia (By similarity). The heterodimer ARNT:AHR binds to core DNA sequence 5'-TGCGTG-3' within the dioxin response element (DRE) of target gene promoters and activates their transcription (By similarity).